2-deoxy-D-ribose 1-phosphate degradation in Haliaeetus albicilla

Class: Carbohydrate degradation. Proteins placed by automatic annotation (unreviewed entries).

Sub-pathway: D-glyceraldehyde 3-phosphate and acetaldehyde from 2-deoxy-alpha-D-ribose 1-phosphate
Step 2 of 2: deoxyribose-phosphate aldolase (EC 4.1.2.4). Genes: Dera (HALALB_R01660, A0A7K7MYN3)
  2-deoxy-D-ribose 5-phosphate = D-glyceraldehyde 3-phosphate + acetaldehyde [RHEA:12821]
